# Candida orthopsilosis Co 90-125

Carbohydrate-active enzymes of this genome, by CAZy family (locus or protein name [GenBank protein]).
Taxonomy ID: 1136231
Lineage: cellular organisms; Eukaryota; Opisthokonta; Fungi; Dikarya; Ascomycota; saccharomyceta; Saccharomycotina; Pichiomycetes; Serinales; Debaryomycetaceae; Lodderomyces; Lodderomyces orthopsilosis
Glycoside Hydrolases (GH) in 61 proteins; GlycosylTransferases (GT) in 70 proteins; Carbohydrate Esterases (CE) in 2 proteins; Auxiliary Activitys (AA) in 7 proteins; Carbohydrate-Binding Modules (CBM) in 9 proteins

GH2 (1): CORT_0A01190 [CCG20510.1]
GH3 (2): CORT_0D01030 [CCG22951.1]; CORT_0A00620 [CCG20453.1]
GH5 (4): CORT_0B07870 [CCG22492.1]; CORT_0B07220 [CCG22429.1]; CORT_0F00270 [CCG24256.1]; CORT_0G00460 [CCG24736.1]
GH13 (1): CORT_0B11040 [CCG22803.1]
GH13+GH133 (1): CORT_0B00110 [CCG21734.1]
GH15 (1): CORT_0B03180 [CCG22028.1]
GH16 (7): CORT_0C01950 [CCG25571.1]; CORT_0C01960 [CCG25572.1]; CORT_0C04190 [CCG25792.1]; CORT_0E00900 [CCG23679.1]; CORT_0E06220 (fragment) [CCG24204.1]; CORT_0E06230 (fragment) [CCG24205.1]; CORT_0F01170 [CCG24345.1]
GH17 (5): CORT_0E01650 [CCG23752.1]; CORT_0B02320 [CCG21949.1]; CORT_0B07750 [CCG22480.1]; CORT_0C06750 [CCG26047.1]; CORT_0E03870 [CCG23974.1]
GH18 (5): CORT_0A00160 [CCG20410.1]; CORT_0A11290 [CCG21514.1]; CORT_0B02290 [CCG21946.1]; CORT_0B02300 [CCG21947.1]; CORT_0D00740 [CCG22922.1]
GH20 (1): CORT_0E06530 [CCG24234.1]
GH31 (1): CORT_0E06430 [CCG24224.1]
GH37 (1): CORT_0A03780 [CCG20766.1]
GH38 (1): CORT_0B00490 [CCG21770.1]
GH47 (2): CORT_0A10670 [CCG21453.1]; CORT_0B11480 [CCG22847.1]
GH63 (1): CORT_0B01540 [CCG21873.1]
GH65 (1): CORT_0A08250 [CCG21210.1]
GH72 (2): CORT_0E02310 (fragment) [CCG23818.1]; CORT_0F00220 [CCG24251.1]
GH72+CBM43 (3): CORT_0B07580 [CCG22464.1]; CORT_0B10750 [CCG22776.1]; CORT_0E04260 [CCG24013.1]
GH76 (3): CORT_0A12560 [CCG21641.1]; CORT_0C04420 [CCG25815.1]; CORT_0A13280 [CCG21711.1]
GH81 (2): CORT_0B09990 [CCG22703.1]; CORT_0F03260 [CCG24550.1]
GH92 (1): CORT_0D05200 [CCG23359.1]
GH114 (1): CORT_0H00640 [CCG25181.1]
GH125 (1): CORT_0H00610 [CCG25178.1]
GH130 (1): CORT_0D05470 [CCG23386.1]
GH132 (3): CORT_0C03100 [CCG25686.1]; CORT_0D03030 [CCG23148.1]; CORT_0F04060 [CCG24630.1]
GHnc (6): CORT_0B04610 [CCG22169.1]; CORT_0B09650 [CCG22669.1]; CORT_0D02730 [CCG23118.1]; CORT_0F00830 [CCG24311.1]; CORT_0A13020 [CCG21685.1]; CORT_0C06810 [CCG26053.1]
GT1 (3): CORT_0A01390 [CCG20531.1]; CORT_0B10990 [CCG22798.1]; CORT_0C07190 [CCG26090.1]
GT2 (6): CORT_0A01290 [CCG20520.1]; CORT_0A04150 [CCG20803.1]; CORT_0A01870 [CCG20578.1]; CORT_0D06430 [CCG23479.1]; CORT_0G01660 [CCG24853.1]; CORT_0H01960 [CCG25308.1]
GT3 (1): CORT_0A05610 [CCG20948.1]
GT4 (3): CORT_0D02350 [CCG23083.1]; CORT_0F02300 [CCG24455.1]; CORT_0F02370 [CCG24462.1]
GT8 (2): CORT_0A09300 [CCG21314.1]; CORT_0B10230 [CCG22727.1]
GT15 (7): CORT_0B05130 [CCG22221.1]; CORT_0D03200 [CCG23164.1]; CORT_0B08440 [CCG22549.1]; CORT_0D03300 [CCG23173.1]; CORT_0D06640 [CCG23498.1]; CORT_0D06650 [CCG23499.1]; CORT_0E03600 [CCG23948.1]
GT20 (3): CORT_0B09810 [CCG22685.1]; CORT_0C07090 [CCG26080.1]; CORT_0D05500 [CCG23389.1]
GT21 (1): CORT_0E01360 [CCG23724.1]
GT22 (4): CORT_0A06020 [CCG20989.1]; CORT_0A10940 [CCG21479.1]; CORT_0B02910 [CCG22005.1]; CORT_0G04380 [CCG25115.1]
GT24 (1): CORT_0B04670 [CCG22175.1]
GT32 (3): CORT_0C04350 [CCG25808.1]; CORT_0C04600 [CCG25834.1]; CORT_0F03630 [CCG24586.1]
GT33 (1): CORT_0B01640 [CCG21883.1]
GT34 (2): CORT_0B07620 [CCG22468.1]; CORT_0E02800 [CCG23867.1]
GT35 (1): CORT_0H01400 [CCG25253.1]
GT39 (5): CORT_0G01380 [CCG24825.1]; CORT_0B06100 [CCG22319.1]; CORT_0C00460 [CCG25425.1]; CORT_0E04070 (fragment) [CCG23994.1]; CORT_0G04190 [CCG25096.1]
GT48 (3): CORT_0B07640 [CCG22470.1]; CORT_0B10770 (possible fragment) [CCG22778.1]; CORT_0A04060 (fragment) [CCG20794.1]
GT50 (1): CORT_0E00710 [CCG23660.1]
GT57 (2): CORT_0C05200 [CCG25894.1]; CORT_0D06230 [CCG23460.1]
GT58 (1): CORT_0F02090 [CCG24434.1]
GT59 (1): CORT_0C05060 [CCG25880.1]
GT62 (4): CORT_0C02500 [CCG25625.1]; CORT_0C01230 [CCG25500.1]; CORT_0C02360 [CCG25612.1]; CORT_0H02140 [CCG25325.1]
GT66 (1): CORT_0A09700 [CCG21355.1]
GT71 (8): CORT_0D02850 [CCG23130.1]; CORT_0A05540 [CCG20941.1]; CORT_0A13330 [CCG21716.1]; CORT_0B06890 [CCG22397.1]; CORT_0D02000 [CCG23048.1]; CORT_0D04220 [CCG23262.1]; CORT_0F01350 [CCG24363.1]; CORT_0G04040 [CCG25081.1]
GT76 (1): CORT_0B08200 [CCG22525.1]
GT91 (5): CORT_0B04010 [CCG22109.1]; CORT_0A05620 [CCG20949.1]; CORT_0A11220 [CCG21507.1]; CORT_0F02550 [CCG24479.1]; CORT_0F02560 [CCG24480.1]
CE4 (1): CORT_0A00500 [CCG20443.1]
CE9 (1): CORT_0G00210 [CCG24712.1]
AA1 (3): CORT_0E06240 [CCG24206.1]; CORT_0F04560 (fragment) [CCG24680.1]; CORT_0F04570 (fragment) [CCG24681.1]
AA6 (4): CORT_0C06190 [CCG25992.1]; CORT_0C06200 [CCG25993.1]; CORT_0D04250 [CCG23265.1]; CORT_0D04260 [CCG23266.1]
CBM18+GH16 (1): CORT_0D06670 [CCG23501.1]
CBM21 (2): CORT_0B10940 [CCG22793.1]; CORT_0H01040 [CCG25220.1]
CBM48 (2): CORT_0C02820 [CCG25658.1]; CORT_0G00630 [CCG24752.1]
CBM48+GH13 (1): CORT_0H02280 [CCG25338.1]